Organism: Prunus mume
Source: PlantRegMap
Method: promoter scan with the factor's binding motif, no further support

Genes with the motif in their promoter (126):
LOC103318574, LOC103344045, LOC103342716, LOC103329201, LOC103327634, LOC103339462, LOC103340361, LOC103344349, LOC103319883, LOC103319936, LOC103327510, LOC103318968, LOC103320081, LOC103321791, LOC103328900, LOC107881257, LOC103339962, LOC103338670, LOC103324365, LOC107881361, LOC103324254, LOC103328519, LOC107881919, LOC103334865, LOC103341300,
LOC103326856, LOC103338942, LOC103322604, LOC103337161, LOC103324631, LOC103329301, LOC103333576, LOC103319283, LOC103322057, LOC103338399, LOC103337512, LOC103341104, LOC103343257, LOC103328731, LOC103323945, LOC103343215, LOC103323723, LOC103337263, LOC103320718, LOC103320593, LOC103327355, LOC103322569, LOC103320503, LOC103327511, LOC103340533,
LOC103331737, LOC103333826, LOC103320848, LOC103339434, LOC103333848, LOC103331418, LOC103324922, LOC103326793, LOC103326085, LOC103344107, LOC103340234, LOC103326751, LOC103325747, LOC103338400, LOC103318557, LOC103324400, LOC103328233, LOC103334594, LOC103332775, LOC103328616, LOC103337572, LOC103330895, LOC103333444, LOC103337294, LOC103329857,
LOC103328247, LOC103344703, LOC103341511, LOC103318830, LOC103338074, LOC103322918, LOC103321116, LOC103340531, LOC103331749, LOC103319158, LOC103343316, LOC103327862, LOC103334921, LOC103331989, LOC103325817, LOC103328235, LOC103328838, LOC103320029, LOC103340293, LOC103332105, LOC103344392, LOC103328543, LOC103326831, LOC107881087, LOC103329438,
LOC103319337, LOC103339058, LOC103339570, LOC107880932, LOC103318713, LOC103342030, LOC103340999, LOC107880378, LOC103335148, TRNAG-GCC, LOC103332635, LOC103325271, LOC103319821, LOC103339683, LOC103339518, LOC103328209, LOC107881487, LOC103330124, LOC103318607, LOC103325899, LOC103327929, LOC103321246, LOC103335230, LOC103325255, LOC103332348,
LOC103333921

Regulon: LOC103338495 targets
